# PDHA1
Organism: Homo sapiens
Evidence: text mining, prediction, high-throughput screens or automatic expansion of pathway diagrams; not curated as such by hand
Identifier: P08559
Protein name: Pyruvate dehydrogenase E1 component subunit alpha, somatic form, mitochondrial

Text-mined or predicted regulation:
1. HK2 (Hexokinase-2) acts on PDHA1 [Sparser; PMID 31354221]
2. Transcription factors without a cited paper, each regulates transcription of PDHA1: AR, PPARD, TFAP2A [RegNetwork, TRED, DoRothEA confidence D]; CTCF [ENCODE-proximal, PAZAR, DoRothEA confidence D]; E2F1, E2F4, EGR1, ETS1, GATA3, SOX2, STAT1, TFAP2C [PAZAR, DoRothEA confidence D]; RAD21 [ENCODE-proximal]
3. Phosphorylation at Ser293 by PDHA1 [REACH; PMID 29263907]; HK2 [Sparser; PMID 31354221]
4. Phosphorylation at Ser295 by PDHA1 [Sparser; PMID 33336150]; PDPK1 [Sparser; PMID 32105074]
5. Phosphorylation at Ser314 by PDHA1 [Sparser; PMID 33336150]